A KEGG organism pathway
Organism: Pongo pygmaeus (Bornean orangutan) (Eukaryotes > Animals > Mammals > Primates)
Projected from a reference pathway through KEGG orthologs, so not all of it need apply to this organism.

[Interactions and regulation (reference wiring, genes placed by orthology)]
  EGF group (EGF, PDGFA, PDGFB, PDGFD, PDGFC) activates EGFR/PDGFRA/PDGFRB.
  EGFR/PDGFRA/PDGFRB activates GRB2 and PIK3CD group (PIK3CD, PIK3CB, PIK3CA, PIK3R2, PIK3R1, PIK3R3).
  GRB2 activates SOS2/SOS1.
  SOS2/SOS1 activates HRAS/KRAS/NRAS.
  HRAS/KRAS/NRAS activates RAF1 and RGL4/RALGDS.
  HRAS/KRAS/NRAS indirectly activates PLD2/PLD1 and PLCG1.
  RAF1 indirectly activates PLD2/PLD1 and CHKA/CHKB.
  RAF1 activates MAP2K1/MAP2K2 by phosphorylation.
  MAP2K1/MAP2K2 activates MAPK3/MAPK1 by phosphorylation.
  MAPK3/MAPK1 inhibits PCYT1B/PCYT1A by phosphorylation.
  MAPK3/MAPK1 induces expression of PLA2G4A group (PLA2G4A, PLA2G4E, PLA2G4D, PLA2G4F, PLA2G4C).
  RGL4/RALGDS activates MAPK10/MAPK9/MAPK8.
  RGL4/RALGDS indirectly activates PLD2/PLD1 and CHKA/CHKB.
  MAPK10/MAPK9/MAPK8 inhibits PCYT1B/PCYT1A by phosphorylation.
  MAPK10/MAPK9/MAPK8 induces expression of PLA2G4A group.
  PIK3CD group activates Phosphatidylinositol-3,4,5-trisphosphate.
  PIK3CD group indirectly activates CHKA/CHKB and PLD2/PLD1.
  Phosphatidylinositol-3,4,5-trisphosphate activates PDPK1/129015998 [PDPK1].
  PDPK1/129015998 [PDPK1] activates AKT1/AKT2/AKT3.
  AKT1/AKT2/AKT3 inhibits TSC1/TSC2 by phosphorylation.
  RHEB activates MTOR.
  MTOR activates RPS6KB2 group (RPS6KB2, RPS6KB1, 129016554 [RPS6KB], 129016567 [RPS6KB], 129016569 [RPS6KB], 129016996 [RPS6KB], 129017014 [RPS6KB]) by phosphorylation.
  MTOR inhibits EIF4EBP1 by phosphorylation.
  SP1 indirectly activates SLC5A7 group (SLC5A7, SLC44A1, SLC44A5, SLC44A2, SLC44A4, SLC44A3, SLC22A1, SLC22A2, SLC22A3, SLC22A5, SLC22A4).
  HIF1A indirectly activates CHKA/CHKB.
  Phosphatidate activates RAF1, MTOR, PIP5K1C group (PIP5K1C, PIP5K1A, PIP5K1B, 129038181 [PIP5K], 129044932 [PIP5K]) and RAC1 group (RAC1, RAC2, RAC3, 129024652 [RAC1]).
  RAC1 group indirectly activates WASF1 group (WASF1, WASF2, WASF3, 129024059 [WASF2]).
  PIP5K1C group indirectly activates WAS.
  JUN/FOS indirectly activates CHKA/CHKB.
  SP1 indirectly activates PLD2/PLD1.
  SP1 indirectly activates PCYT1B/PCYT1A.
  Diacylglycerol activates PRKCA/PRKCB/PRKCG.

[Genes]
  PIP5K1C (129019998): (RefSeq) phosphatidylinositol 4-phosphate 5-kinase type-1 gamma isoform X1 [K00889; EC 2.7.1.68]
  PIP5K1A (129027809): (RefSeq) phosphatidylinositol 4-phosphate 5-kinase type-1 alpha isoform X3 [K00889; EC 2.7.1.68]
  129038181: LOW QUALITY PROTEIN: phosphatidylinositol 4-phosphate 5-kinase type-1 alpha-like [K00889; EC 2.7.1.68]
  PIP5K1B (129044037): (RefSeq) phosphatidylinositol 4-phosphate 5-kinase type-1 beta [K00889; EC 2.7.1.68]
  129044932: putative PIP5K1A and PSMD4-like protein [K00889; EC 2.7.1.68]
  DGKZ (129008041): (RefSeq) diacylglycerol kinase zeta isoform X2 [K00901; EC 2.7.1.107]
  DGKA (129009301): (RefSeq) diacylglycerol kinase alpha isoform X1 [K00901; EC 2.7.1.107]
  DGKH (129011552): (RefSeq) diacylglycerol kinase eta isoform X1 [K00901; EC 2.7.1.107]
  DGKE (129018410): (RefSeq) diacylglycerol kinase epsilon isoform X2 [K00901; EC 2.7.1.107]
  DGKK (129025280): (RefSeq) diacylglycerol kinase kappa [K00901; EC 2.7.1.107]
  DGKD (129032057): (RefSeq) diacylglycerol kinase delta isoform X1 [K00901; EC 2.7.1.107]
  DGKG (129033613): (RefSeq) diacylglycerol kinase gamma isoform X1 [K00901; EC 2.7.1.107]
  DGKQ (129035496): (RefSeq) diacylglycerol kinase theta isoform X2 [K00901; EC 2.7.1.107]
  DGKI (129040522): (RefSeq) diacylglycerol kinase iota isoform X1 [K00901; EC 2.7.1.107]
  DGKB (129040979): (RefSeq) diacylglycerol kinase beta isoform X1 [K00901; EC 2.7.1.107]
  PIK3CD (129008277): (RefSeq) phosphatidylinositol 4,5-bisphosphate 3-kinase catalytic subunit delta isoform isoform X1 [K00922; EC 2.7.1.153]
  PIK3CB (129033450): (RefSeq) phosphatidylinositol 4,5-bisphosphate 3-kinase catalytic subunit beta isoform isoform X1 [K00922; EC 2.7.1.153]
  PIK3CA (129034089): (RefSeq) phosphatidylinositol 4,5-bisphosphate 3-kinase catalytic subunit alpha isoform [K00922; EC 2.7.1.153]
  PCYT1B (129025116): (RefSeq) choline-phosphate cytidylyltransferase B isoform X1 [K00968; EC 2.7.7.15]
  PCYT1A (129032740): (RefSeq) choline-phosphate cytidylyltransferase A [K00968; EC 2.7.7.15]
  CHPT1 (129010960): (RefSeq) cholinephosphotransferase 1 isoform X2 [K00994; EC 2.7.8.2]
  PLPP2 (129026099): (RefSeq) phospholipid phosphatase 2 isoform X1 [K01080; EC 3.1.3.4, 3.1.3.113, 3.1.3.114, 3.1.3.115]
  PLPP3 (129035360): (RefSeq) phospholipid phosphatase 3 [K01080; EC 3.1.3.4, 3.1.3.113, 3.1.3.114, 3.1.3.115]
  PLPP1 (129036598): (RefSeq) phospholipid phosphatase 1 isoform X1 [K01080; EC 3.1.3.4, 3.1.3.113, 3.1.3.114, 3.1.3.115]
  PLD2 (129018123): (RefSeq) phospholipase D2 isoform X1 [K01115; EC 3.1.4.4]
  PLD1 (129033253): (RefSeq) phospholipase D1 isoform X1 [K01115; EC 3.1.4.4]
  PLCG1 (129021640): (RefSeq) 1-phosphatidylinositol 4,5-bisphosphate phosphodiesterase gamma-1 isoform X1 [K01116; EC 3.1.4.11]
  PIK3R2 (129020276): phosphoinositide-3-kinase regulatory subunit alpha/beta/delta [K02649]
  PIK3R1 (129036613): phosphoinositide-3-kinase regulatory subunit alpha/beta/delta [K02649]
  PIK3R3 (129037454): phosphoinositide-3-kinase regulatory subunit alpha/beta/delta [K02649]
  PRKCA (129018207): (RefSeq) protein kinase C alpha type isoform X1 [K02677; EC 2.7.11.13]
  HRAS (129007179): GTPase HRas [K02833]
  SOS2 (129012193): son of sevenless [K03099]
  SOS1 (129030297): son of sevenless [K03099]
  EGF (129035589): (RefSeq) pro-epidermal growth factor isoform X1 [K04357]
  PDGFA (129040960): (RefSeq) platelet-derived growth factor subunit A isoform X1 [K04359]
  EGFR (129040324): (RefSeq) epidermal growth factor receptor isoform X1 [K04361; EC 2.7.10.1]
  PDGFRA (129035620): (RefSeq) platelet-derived growth factor receptor alpha isoform X3 [K04363; EC 2.7.10.1]
  GRB2 (129016725): growth factor receptor-bound protein 2 [K04364]
  RAF1 (129032695): (RefSeq) RAF proto-oncogene serine/threonine-protein kinase isoform X1 [K04366; EC 2.7.11.1]
  MAP2K1 (129014430): (RefSeq) dual specificity mitogen-activated protein kinase kinase 1 [K04368; EC 2.7.12.2]
  MAP2K2 (129020439): (RefSeq) dual specificity mitogen-activated protein kinase kinase 2 [K04369; EC 2.7.12.2]
  MAPK3 (129015849): (RefSeq) mitogen-activated protein kinase 3 [K04371; EC 2.7.11.24]
  MAPK1 (129022833): (RefSeq) mitogen-activated protein kinase 1 [K04371; EC 2.7.11.24]
  FOS (129012966): proto-oncogene protein c-fos [K04379]
  129024652: Ras-related C3 botulinum toxin substrate 1 [K04392]
  RAC1 (129041044): Ras-related C3 botulinum toxin substrate 1 [K04392]
  MAPK10 (129035125): (RefSeq) mitogen-activated protein kinase 10 isoform X1 [K04440; EC 2.7.11.24]
  MAPK9 (129036749): (RefSeq) mitogen-activated protein kinase 9 isoform X1 [K04440; EC 2.7.11.24]
  MAPK8 (129045142): (RefSeq) mitogen-activated protein kinase 8 isoform X1 [K04440; EC 2.7.11.24]
  JUN (129036837): transcription factor AP-1 [K04448]
  AKT1 (129012311): (RefSeq) RAC-alpha serine/threonine-protein kinase isoform X1 [K04456; EC 2.7.11.1]
  AKT2 (129019700): (RefSeq) RAC-beta serine/threonine-protein kinase isoform X1 [K04456; EC 2.7.11.1]
  AKT3 (129043915): (RefSeq) RAC-gamma serine/threonine-protein kinase isoform X1 [K04456; EC 2.7.11.1]
  SP1 (129009680): transcription factor Sp1 [K04684]
  RPS6KB2 (129007480): (RefSeq) ribosomal protein S6 kinase beta-2 isoform X2 [K04688; EC 2.7.11.1]
  129016554: ribosomal protein S6 kinase beta-1-like isoform X1 [K04688; EC 2.7.11.1]
  129016567: ribosomal protein S6 kinase beta-1-like isoform X1 [K04688; EC 2.7.11.1]
  129016569: ribosomal protein S6 kinase beta-1-like isoform X1 [K04688; EC 2.7.11.1]
  129016996: ribosomal protein S6 kinase beta-1-like [K04688; EC 2.7.11.1]
  129017014: ribosomal protein S6 kinase beta-1-like isoform X2 [K04688; EC 2.7.11.1]
  RPS6KB1 (129017077): (RefSeq) ribosomal protein S6 kinase beta-1 isoform X1 [K04688; EC 2.7.11.1]
  PDGFRB (129036804): (RefSeq) platelet-derived growth factor receptor beta isoform X1 [K05089; EC 2.7.10.1]
  PDGFD (129007154): (RefSeq) platelet-derived growth factor D isoform X1 [K05450]
  PDGFC (129035343): (RefSeq) platelet-derived growth factor C isoform X1 [K05450]
  WAS (129023792): Wiskott-Aldrich syndrome protein [K05747]
  129024059: WAS protein family, member 2 [K05748]
  WASF2 (129042532): WAS protein family, member 2 [K05748]
  WASF1 (129038006): WAS protein family, member 1 [K05753]
  WASF3 (129011620): WAS protein family, member 3 [K06083]
  LYPLA1 (129042151): (RefSeq) acyl-protein thioesterase 1 isoform X2 [K06128; EC 3.1.1.5]
  PDPK1 (129015996): (RefSeq) 3-phosphoinositide-dependent protein kinase 1 isoform X1 [K06276; EC 2.7.11.1]
  129015998: LOW QUALITY PROTEIN: putative 3-phosphoinositide-dependent protein kinase 2 [K06276; EC 2.7.11.1]
  SLC44A1 (129044158): (RefSeq) choline transporter-like protein 1 isoform X1 [K06515]
  MTOR (129008000): (RefSeq) serine/threonine-protein kinase mTOR [K07203; EC 2.7.11.1]
  EIF4EBP1 (129042495): eukaryotic translation initiation factor 4E binding protein 1 [K07205]
  TSC1 (129043393): tuberous sclerosis 1 [K07206]
  TSC2 (129015967): (RefSeq) tuberin isoform X1 [K07207]
  RHEB (129039990): Ras homolog enriched in brain [K07208]
  KRAS (129009714): GTPase KRas [K07827]
  NRAS (129019833): GTPase NRas [K07828]
  RAC2 (129023033): Ras-related C3 botulinum toxin substrate 2 [K07860]
  RAC3 (129017182): Ras-related C3 botulinum toxin substrate 3 [K07861]
  SLC22A1 (129037994): (RefSeq) solute carrier family 22 member 1 isoform X1 [K08198]
  SLC22A2 (129039388): (RefSeq) solute carrier family 22 member 2 [K08199]
  SLC22A3 (129038249): (RefSeq) solute carrier family 22 member 3 [K08200]
  SLC22A5 (129036751): (RefSeq) organic cation/carnitine transporter 2 [K08202]
  SLC22A4 (129036752): (RefSeq) solute carrier family 22 member 4 [K08202]
  HIF1A (129013336): hypoxia-inducible factor 1 alpha [K08268]
  RGL4 (129022987): ral guanine nucleotide dissociation stimulator [K08732]
  RALGDS (129043972): ral guanine nucleotide dissociation stimulator [K08732]
  CHKA (129007205): (RefSeq) choline kinase alpha isoform X1 [K14156; EC 2.7.1.32, 2.7.1.82]
  CHKB (129023120): (RefSeq) choline/ethanolamine kinase isoform X2 [K14156; EC 2.7.1.32, 2.7.1.82]
  SLC5A7 (129030459): (RefSeq) high affinity choline transporter 1 [K14387]
  SLC44A3 (129011550): (RefSeq) choline transporter-like protein 3 isoform X1 [K15282]
  SLC44A5 (129007407): (RefSeq) choline transporter-like protein 5 isoform X1 [K15377]
  SLC44A2 (129020083): (RefSeq) choline transporter-like protein 2 isoform X1 [K15377]
  SLC44A4 (129038859): (RefSeq) choline transporter-like protein 4 [K15377]
  PLA2G4A (129013973): (RefSeq) cytosolic phospholipase A2 isoform X1 [K16342; EC 3.1.1.4]
  PLA2G4E (129014595): (RefSeq) cytosolic phospholipase A2 epsilon isoform X1 [K16342; EC 3.1.1.4]
  PLA2G4D (129014596): (RefSeq) cytosolic phospholipase A2 delta [K16342; EC 3.1.1.4]
  PLA2G4F (129014597): (RefSeq) cytosolic phospholipase A2 zeta [K16342; EC 3.1.1.4]
  PLA2G4C (129019459): (RefSeq) cytosolic phospholipase A2 gamma isoform X1 [K16342; EC 3.1.1.4]
  PDGFB (129023588): (RefSeq) platelet-derived growth factor subunit B isoform X1 [K17386]
  GPCPD1 (129021546): (RefSeq) glycerophosphocholine phosphodiesterase GPCPD1 isoform X1 [K18695; EC 3.1.4.2]
  PRKCB (129015694): (RefSeq) protein kinase C beta type isoform X1 [K19662; EC 2.7.11.13]
  PRKCG (129019849): (RefSeq) protein kinase C gamma type [K19663; EC 2.7.11.13]

Name of this pathway: Choline metabolism in cancer - Pongo pygmaeus (Bornean orangutan)
KEGG pathway ppyg05231
Class: Human Diseases > Cancer: overview
